A KEGG organism pathway
Organism: Methanoregula formicica (Prokaryotes > Archaea > Methanobacteriota > Methanoregula)
Projected from a reference pathway through KEGG orthologs, so not all of it need apply to this organism.

Genes
  Metfor_1028: DNA-directed RNA polymerase subunit
  Metfor_1027: DNA-directed RNA polymerase, beta subunit/140 kD subunit [K03045; EC 2.7.7.6]
  Metfor_1029: DNA-directed RNA polymerase subunit A' [K03041; EC 2.7.7.6]
  Metfor_1030: DNA-directed RNA polymerase, subunit A'' [K03042; EC 2.7.7.6]
  Metfor_0485: DNA-directed RNA polymerase, alpha subunit/40 kD subunit [K03047; EC 2.7.7.6]
  [EC:2.7.7.6]
  Metfor_2708: DNA-directed RNA polymerase, subunit L [K03056; EC 2.7.7.6]
  Metfor_2868: DNA-directed RNA polymerase subunit E' [K03049; EC 2.7.7.6]
  Metfor_1113: hypothetical protein [K03051; EC 2.7.7.6]
  Metfor_1026: DNA-directed RNA polymerase, subunit H, RpoH/RPB5 [K03053; EC 2.7.7.6]
  Metfor_0491: DNA-directed RNA polymerase, subunit K/omega [K03055; EC 2.7.7.6]
  Metfor_0489: DNA-directed RNA polymerase, subunit N (RpoN/RPB10) [K03058; EC 2.7.7.6]
  Metfor_1163: DNA-directed RNA polymerase, subunit RPC10 (contains C4-type Zn-finger) [K03059; EC 2.7.7.6]

This pathway is RNA polymerase - Methanoregula formicica.
KEGG pathway mfo03020
Class: Genetic Information Processing > Transcription
